A KEGG organism pathway
Organism: Rickettsia rhipicephali (Prokaryotes > Bacteria > Alphaproteobacteria > Rickettsia)
Derived from the reference map by orthology, which does not show that the pathway is active here.

[Genes]
- mnmA (MCC_02890): tRNA-specific 2-thiouridylase MnmA [K00566; EC 2.8.1.13]
- MCC_05040: cysteine desulfurase [K04487; EC 2.8.1.7]
- MCC_05045: NifS-like protein [K04487; EC 2.8.1.7]

This pathway is Sulfur relay system - Rickettsia rhipicephali.
KEGG pathway rre04122
Class: Genetic Information Processing > Folding, sorting and degradation

Ubiquitin and ubiquitin-like proteins (Ubls) are signalling messengers that control many cellular functions, such as cell proliferation, apoptosis, and DNA repair. It is suggested that Ub-protein modification evolved from prokaryotic sulfurtransfer systems. Molybdenum cofactor (Moco) and thiamin are sulfur-containing cofactors whose biosynthesis includes a key sulfur transfer step that uses unique sulfur carrier proteins, MoaD and ThiS. Ubiquitin, MoaD, and ThiS are all structurally related proteins whose C-termini are activated through adenylation by homologous E1-like enzymes. s2T biosynthesis may share similar chemistry with Moco and thiamin synthesis. In Saccharomyces cerevisiae, Urm1 and Uba4 function as part of a ubl protein conjugation system, though they have sequence homology to bacterial sulfur-transfer enzymes and the ability to function in sulfur transfer.
